L-kynurenine degradation in Ornithinimicrobium ciconiae

Class: Amino-acid degradation. Proteins placed by automatic annotation (unreviewed entries).

Sub-pathway: L-alanine and anthranilate from L-kynurenine
Step 1 of 1: kynureninase (EC 3.7.1.3). Genes: FNH13_13610 (A0A516GCL4)
  3-hydroxy-L-kynurenine + H2O = 3-hydroxyanthranilate + L-alanine + H(+) [RHEA:25143]
  L-kynurenine + H2O = anthranilate + L-alanine + H(+) [RHEA:16813]
